Cellular respiration > oxidative phosphorylation > NADH dehydrogenase complex > non-core modules > carbonic anhydrase component (gamma-CA)
Quercus lobata, MapMan bin assignment (PLAZA 5.0)

Identifier: 2.4.1.4.10
Parent bin: Cellular respiration > oxidative phosphorylation > NADH dehydrogenase complex > non-core modules

Genes assigned to this bin (1):
- LOC115974372 (gamma carbonic anhydrase 1)
